Carbohydrate-active enzymes of one genome, by CAZy family (locus or protein name [GenBank protein]).
Glycoside Hydrolases (GH) in 71 proteins; GlycosylTransferases (GT) in 36 proteins; Polysaccharide Lyases (PL) in 1 proteins; Carbohydrate Esterases (CE) in 5 proteins; Carbohydrate-Binding Modules (CBM) in 10 proteins

GH1 (4): IDT60_13880 [QOD02442.1]; IDT60_08690 [QOD05067.1]; IDT60_01380 [QOD03799.1]; IDT60_16215 [QOD02860.1]
GH2 (1): IDT60_00375 [QOD03614.1]
GH3 (2): IDT60_13505 [QOD02369.1]; IDT60_02385 [QOD03967.1]
GH4 (1): IDT60_13555 [QOD02379.1]
GH10 (1): IDT60_14455 [QOD02546.1]
GH13 (10): IDT60_13595 (TreY) [QOD02387.1]; IDT60_14160 [QOD02493.1]; IDT60_01500 [QOD03820.1]; IDT60_03400 (TreS) [QOD04136.1]; IDT60_19830 [QOD03493.1]; IDT60_04510 (fragment) [QOD04330.1]; IDT60_08425 [QOD05020.1]; IDT60_18235 [QOD03214.1]; IDT60_03450 [QOD04140.1]; IDT60_03395 [QOD04135.1]
GH15 (4): IDT60_16200 [QOD02858.1]; IDT60_19350 [QOD03408.1]; IDT60_18875 [QOD03327.1]; IDT60_17480 [QOD03080.1]
GH23 (1): IDT60_07395 [QOD04831.1]
GH25 (1): IDT60_12500 [QOD02191.1]
GH26 (4): IDT60_22430 [QOD05792.1]; IDT60_18675 [QOD03289.1]; IDT60_22950 [QOD05852.1]; IDT60_18705 [QOD03295.1]
GH27 (1): IDT60_07075 [QOD04775.1]
GH32 (7): IDT60_14700 [QOD02590.1]; IDT60_04820 [QOD04388.1]; IDT60_08300 [QOD04996.1]; IDT60_04815 [QOD04387.1]; IDT60_17430 [QOD03070.1]; IDT60_08295 [QOD04995.1]; IDT60_17115 [QOD03016.1]
GH33 (1): IDT60_00820 [QOD03694.1]
GH36 (1): IDT60_16035 [QOD02829.1]
GH38 (1): IDT60_03690 [QOD04182.1]
GH42 (2): IDT60_15750 [QOD02782.1]; IDT60_15995 [QOD02821.1]
GH43 (4): IDT60_08720 [QOD05442.1]; IDT60_07080 [QOD04776.1]; IDT60_07115 [QOD04781.1]; IDT60_07100 [QOD05424.1]
GH51 (1): IDT60_07110 [QOD05425.1]
GH65 (3): IDT60_08540 [QOD05043.1]; IDT60_01740 [QOD03861.1]; IDT60_20995 [QOD06044.1]
GH68 (1): IDT60_17110 [QOD03015.1]
GH76 (1): IDT60_02880 [QOD04049.1]
GH77 (1): IDT60_01480 (MalQ) [QOD03816.1]
GH78 (2): IDT60_08730 [QOD05074.1]; IDT60_08715 [QOD05072.1]
GH146 (1): IDT60_07125 [QOD04783.1]
GH154 (1): IDT60_14910 [QOD02632.1]
GH172 (1): IDT60_17390 [QOD05589.1]
GH176 (2): IDT60_17945 [QOD03162.1]; IDT60_02695 [QOD04020.1]
GH184 (2): IDT60_20185 [QOD05891.1]; IDT60_13120 [QOD05522.1]
GHnc (3): IDT60_03065 [QOD04082.1]; IDT60_16375 [QOD02883.1]; IDT60_22690 [QOD05805.1]
GHnc+CBM50 (1): IDT60_04080 [QOD04248.1]
GT1 (1): IDT60_13515 [QOD02371.1]
GT2 (10): IDT60_12560 [QOD02201.1]; IDT60_14470 [QOD02549.1]; IDT60_12180 [QOD02135.1]; IDT60_12505 [QOD02192.1]; IDT60_16370 [QOD02882.1]; IDT60_18095 [QOD03189.1]; IDT60_16170 [QOD02852.1]; IDT60_09570 [QOD05228.1]; IDT60_00060 [QOD03560.1]; IDT60_12520 [QOD05514.1]
GT4 (12): IDT60_13560 (MshA) [QOD02380.1]; IDT60_12525 [QOD02195.1]; IDT60_12565 [QOD02202.1]; IDT60_14940 [QOD02638.1]; IDT60_14920 [QOD02634.1]; IDT60_03035 [QOD04076.1]; IDT60_06350 [QOD04657.1]; IDT60_09355 (GlgA) (fragment) [QOD05189.1]; IDT60_09930 [QOD05293.1]; IDT60_02690 [QOD04019.1]; IDT60_05155 [QOD04445.1]; IDT60_01885 [QOD03886.1]
GT20 (1): IDT60_03475 [QOD04145.1]
GT26 (1): IDT60_12185 [QOD02136.1]
GT28 (1): IDT60_07470 (MurG) [QOD04845.1]
GT35 (1): IDT60_03390 (GlgP) [QOD04134.1]
GT39 (2): IDT60_11260 [QOD01981.1]; IDT60_05755 [QOD04552.1]
GT51 (2): IDT60_16100 [QOD02841.1]; IDT60_16585 [QOD02922.1]
GT119 (2): IDT60_07465 (FtsW) [QOD04844.1]; IDT60_00130 [QOD03574.1]
GTnc (3): IDT60_05710 [QOD04544.1]; IDT60_01830 [QOD05323.1]; IDT60_01880 [QOD03885.1]
PL31 (1): IDT60_16160 [QOD05567.1]
CE4 (2): IDT60_03260 [QOD05357.1]; IDT60_08665 [QOD05062.1]
CE7 (1): IDT60_15680 [QOD02769.1]
CE9 (1): IDT60_00780 (fragment) [QOD05309.1]
CE14 (1): IDT60_05590 (McA) [QOD04525.1]
CBM48+GH13 (4): IDT60_13600 (GlgX) [QOD02388.1]; IDT60_13590 (TreZ) [QOD02386.1]; IDT60_03405 [QOD04137.1]; IDT60_03375 (GlgX) [QOD04131.1]
CBM50 (4): IDT60_14315 [QOD02522.1]; IDT60_12630 [QOD02214.1]; IDT60_10335 [QOD01826.1]; IDT60_23105 [QOD06186.1]
CBM50+CBM50+CBM50+GH23 (1): IDT60_22120 [QOD05737.1]

This is Pseudarthrobacter sp. BIM B-2242.